One subsystem of Path2Models BMID000000141317, a genome-scale metabolic model of Cenarchaeum symbiosum (strain A): 2 reactions and 2 genes.
The model assigns no subsystems; reactions are grouped by the KEGG pathway of their KEGG reaction, so a group may be only a fragment of its pathway. Arrows are two-way because the pipeline did not curate directions.

reaction | equation | compartment | EC | gene rule | PMID
L-tyrosine:2-oxoglutarate aminotransferase | 2-oxoglutarate + L-tyrosine zwitterion ⇌ 3-(4-hydroxyphenyl)pyruvate + L-glutamate | intracellular | 2.6.1.1, 2.6.1.5, 2.6.1.57, 2.6.1.9 | CENSYa_0213 or CENSYa_2037 | -
L-Tyrosine:oxygen oxidoreductase (deaminating) | H(+) + H2O + dioxygen + L-tyrosine zwitterion ⇌ H(+) + NH4(+) + 3-(4-hydroxyphenyl)pyruvate + hydrogen peroxide | intracellular | 1.4.3.2 | CENSYa_0213 or CENSYa_2037 | -

Subsystem: Isoquinoline alkaloid biosynthesis